Organism: Homo sapiens

Components:
1. C7 (Complement component C7, UniProt P10643)
2. CCDC141 (Coiled-coil domain-containing protein 141, UniProt Q6ZP82)

hu.MAP: huMAP3_00607.1
Evidence: machine learning method evidence used in automatic assertion (ECO:0008004)

Complex: Predicted complex C7-CCDC141
Complex Portal accession: CPX-16464